Organism: Solitalea canadensis DSM 3403. Proteins placed by automatic annotation (unreviewed entries).

Sub-pathway: N(2)-acetyl-L-ornithine from L-glutamate
Step 2 of 4: acetylglutamate kinase (EC 2.7.2.8). Genes: argB (Solca_3555, H8KSK8)
  N-acetyl-L-glutamate + ATP = N-acetyl-L-glutamyl 5-phosphate + ADP [RHEA:14629]
Step 3 of 4: N-acetyl-gamma-glutamyl-phosphate reductase (EC 1.2.1.38). Genes: argC (Solca_3552, H8KSK5)
  N-acetyl-L-glutamate 5-semialdehyde + phosphate + NADP(+) = N-acetyl-L-glutamyl 5-phosphate + NADPH + H(+) [RHEA:21588]

Sub-pathway: carbamoyl phosphate from bicarbonate
Step 1 of 1: carbamoyl-phosphate synthase (glutamine-hydrolyzing) (EC 6.3.5.5). Genes: carA (Solca_0300, H8KSY3)
  hydrogencarbonate + L-glutamine + 2 ATP + H2O = carbamoyl phosphate + L-glutamate + 2 ADP + phosphate + 2 H(+) [RHEA:18633]
  L-glutamine + H2O = L-glutamate + NH4(+) [RHEA:15889]

Sub-pathway: L-arginine from L-ornithine and carbamoyl phosphate
Step 3 of 3: argininosuccinate lyase (EC 4.3.2.1). Genes: argH (Solca_3559, H8KSL2)
  2-(N(omega)-L-arginino)succinate = fumarate + L-arginine [RHEA:24020]

Not placed at a step:
Member: N-succinylornithine carbamoyltransferase (EC 2.1.3.11). Genes: argF' (Solca_3554, H8KSK7)
  N(2)-succinyl-L-ornithine + carbamoyl phosphate = N(2)-succinyl-L-citrulline + phosphate + H(+) [RHEA:25884]
Other members. Genes: Solca_3551 (H8KSK4)

Pathway: L-arginine biosynthesis (amino-acid biosynthesis) in Solitalea canadensis DSM 3403.
